Pathway: RNA polymerase - Sulfurospirillum deleyianum
KEGG pathway sdl03020
Organism: Sulfurospirillum deleyianum (Prokaryotes > Bacteria > Campylobacterota > Sulfurospirillum)
Derived from the reference map by orthology, which does not show that the pathway is active here.
Class: Genetic Information Processing > Transcription

Genes
Sdel_0353: DNA-directed RNA polymerase, beta subunit [K03043; EC 2.7.7.6]
Sdel_0354: DNA-directed RNA polymerase, beta' subunit [K03046; EC 2.7.7.6]
Sdel_1942: DNA-directed RNA polymerase, alpha subunit [K03040; EC 2.7.7.6]
Sdel_0646: DNA-directed RNA polymerase, omega subunit [K03060; EC 2.7.7.6]
Sdel_1171: hypothetical protein [K03048]
